Peptidoglycan recycling in Vagococcus fluvialis

Class: Cell wall biogenesis. Proteins placed by automatic annotation (unreviewed entries).

Member: anhydro-N-acetylmuramic acid kinase (EC 2.7.1.170). Genes: anmK (CBF32_03780, A0A369B295)
  1,6-anhydro-N-acetyl-beta-muramate + ATP + H2O = N-acetyl-D-muramate 6-phosphate + ADP + H(+) [RHEA:24952]
